Bacterial secretion system - Pseudemcibacter aquimaris
KEGG pathway paqi03070
Organism: Pseudemcibacter aquimaris (Prokaryotes > Bacteria > Alphaproteobacteria > Pseudemcibacter)
Derived from the reference map by orthology, which does not show that the pathway is active here.
Class: Environmental Information Processing > Membrane transport

[Genes]
  KW060_07950: TolC family outer membrane protein [K12340]
  gspD (KW060_15170): type II secretion system secretin GspD [K02453]
  gspF (KW060_15160): type II secretion system inner membrane protein GspF [K02455]
  gspG (KW060_15155): type II secretion system major pseudopilin GspG [K02456]
  KW060_15150: type II secretion system protein [K02458]
  KW060_15145: prepilin-type N-terminal cleavage/methylation domain-containing protein [K02459]
  gspK (KW060_15140): type II secretion system minor pseudopilin GspK [K02460]
  KW060_15135: hypothetical protein [K02461]
  KW060_15130: type II secretion system protein M [K02462]
  tadA (KW060_15165): Flp pilus assembly complex ATPase component TadA [K02454; EC 7.4.2.8]
  secD (KW060_09635): protein translocase subunit SecD [K03072]
  secF (KW060_09630): protein translocase subunit SecF [K03074]
  secE (KW060_03040): preprotein translocase subunit SecE [K03073]
  secG (KW060_08700): preprotein translocase subunit SecG [K03075]
  secY (KW060_03205): preprotein translocase subunit SecY [K03076]
  yajC (KW060_09640): preprotein translocase subunit YajC [K03210]
  yidC (KW060_13395): membrane protein insertase YidC [K03217]
  secA (KW060_15385): preprotein translocase subunit SecA [K03070; EC 7.4.2.8]
  ftsY (KW060_00300): signal recognition particle-docking protein FtsY [K03110]
  secB (KW060_15450): protein-export chaperone SecB [K03071]
  ffh (KW060_00320): signal recognition particle protein [K03106; EC 3.6.5.4]
  KW060_03660: twin-arginine translocase TatA/TatE family subunit [K03116]
  tatC (KW060_03670): twin-arginine translocase subunit TatC [K03118]
